L-kynurenine degradation in Thalassovita mangrovi

Class: Amino-acid degradation. Proteins placed by automatic annotation (unreviewed entries).

Sub-pathway: L-alanine and anthranilate from L-kynurenine
Step 1 of 1: kynureninase (EC 3.7.1.3). Genes: kynU (GR167_18070, A0A6L8LVQ6)
  L-kynurenine + H2O = anthranilate + L-alanine + H(+) [RHEA:16813]
  3-hydroxy-L-kynurenine + H2O = 3-hydroxyanthranilate + L-alanine + H(+) [RHEA:25143]
